A KEGG organism pathway
Organism: Sphingomonas qomolangmaensis (Prokaryotes > Bacteria > Alphaproteobacteria > Sphingomonas)
The steps and any description are KEGG's general ones. This genome's genes are matched to them by orthology.

[Reactions]
* L-Methionine => S-Adenosyl-L-methionine. Orthophosphate + Diphosphate + S-Adenosyl-L-methionine <=> ATP + L-Methionine + H2O (R00177, EC 2.5.1.6). Catalysed by S-adenosylmethionine synthetase: metK (NMP03_13530).
* cis-beta-D-Glucosyl-2-hydroxycinnamate => cis-2-Hydroxycinnamate. cis-beta-D-Glucosyl-2-hydroxycinnamate + H2O <=> cis-2-Hydroxycinnamate + D-Glucose (R04998, EC 3.2.1.21). Catalysed by beta-glucosidase: NMP03_03340, NMP03_03785, NMP03_08180.
* 3-Dehydroshikimate => 3,5-Dehydroshikimate. 3-Dehydroshikimate + NADP+ <=> 3,5-Dehydroshikimate + NADPH + H+ (R12885, EC 1.1.1.25). Catalysed by shikimate dehydrogenase: NMP03_12150.

Name of this pathway: Biosynthesis of various plant secondary metabolites - Sphingomonas qomolangmaensis
KEGG pathway sqo00999
Class: Metabolism > Biosynthesis of other secondary metabolites
